Organism: Utricularia gibba
Source: MapMan bin assignment (PLAZA 5.0)

Genes assigned to this bin (1):
- unitig_87.g27937

MapMan bin: Protein biosynthesis > organelle machinery > mitochondrial ribosome > small ribosomal subunit proteome > component mtRPS13 or psRPS13
Identifier: 17.7.1.2.11
Parent bin: Protein biosynthesis > organelle machinery > mitochondrial ribosome > small ribosomal subunit proteome
